L-histidine biosynthesis in Sporosarcina luteola

Class: Amino-acid biosynthesis. Proteins placed by automatic annotation (unreviewed entries).

Sub-pathway: L-histidine from 5-phospho-alpha-D-ribose 1-diphosphate
Step 1 of 9: ATP phosphoribosyltransferase (EC 2.4.2.17). Genes: hisG (SLU01_23920, A0A511Z9E6)
  1-(5-phospho-beta-D-ribosyl)-ATP + diphosphate = 5-phospho-alpha-D-ribose 1-diphosphate + ATP [RHEA:18473]
Step 3 of 9: phosphoribosyl-AMP cyclohydrolase (EC 3.5.4.19); phosphoribosyl-ATP diphosphatase (EC 3.6.1.31). Genes: hisI (SLU01_23970, A0A511Z9G6)
  1-(5-phospho-beta-D-ribosyl)-5'-AMP + H2O = 1-(5-phospho-beta-D-ribosyl)-5-[(5-phospho-beta-D-ribosylamino)methylideneamino]imidazole-4-carboxamide [RHEA:20049]
  1-(5-phospho-beta-D-ribosyl)-ATP + H2O = 1-(5-phospho-beta-D-ribosyl)-5'-AMP + diphosphate + H(+) [RHEA:22828]
Step 4 of 9: 1-(5-phosphoribosyl)-5-[(5-phosphoribosylamino)methylideneamino]imidazole-4-carboxamide isomerase (EC 5.3.1.16). Genes: hisA (SLU01_23950, A0A511Z9K2)
  1-(5-phospho-beta-D-ribosyl)-5-[(5-phospho-beta-D-ribosylamino)methylideneamino]imidazole-4-carboxamide = 5-[(5-phospho-1-deoxy-D-ribulos-1-ylimino)methylamino]-1-(5-phospho-beta-D-ribosyl)imidazole-4-carboxamide [RHEA:15469]
Step 5 of 9: imidazole glycerol-phosphate synthase (EC 4.3.2.10). Genes: hisF (SLU01_23960, A0A511Z9G5)
  5-[(5-phospho-1-deoxy-D-ribulos-1-ylimino)methylamino]-1-(5-phospho-beta-D-ribosyl)imidazole-4-carboxamide + L-glutamine = D-erythro-1-(imidazol-4-yl)glycerol 3-phosphate + 5-amino-1-(5-phospho-beta-D-ribosyl)imidazole-4-carboxamide + L-glutamate + H(+) [RHEA:24793]
Step 6 of 9: imidazoleglycerol-phosphate dehydratase (EC 4.2.1.19). Genes: hisB (SLU01_23940, A0A511Z9F4)
  D-erythro-1-(imidazol-4-yl)glycerol 3-phosphate = 3-(imidazol-4-yl)-2-oxopropyl phosphate + H2O [RHEA:11040]
Step 7 of 9: histidinol-phosphate transaminase (EC 2.6.1.9). Genes: hisC (SLU01_30130, A0A511ZB92)
  L-histidinol phosphate + 2-oxoglutarate = 3-(imidazol-4-yl)-2-oxopropyl phosphate + L-glutamate [RHEA:23744]
Step 8 of 9: histidinol-phosphatase (EC 3.1.3.15). Genes: SLU01_23900 (A0A511Z9H3)
  L-histidinol phosphate + H2O = L-histidinol + phosphate [RHEA:14465]
Step 9 of 9: histidinol dehydrogenase (EC 1.1.1.23). Genes: hisD (SLU01_23930, A0A511Z9G9)
  L-histidinol + 2 NAD(+) + H2O = L-histidine + 2 NADH + 3 H(+) [RHEA:20641]

Not placed at a step:
Other members. Genes: hisZ (SLU01_23910, A0A511Z9E7)
